A KEGG organism pathway
Organism: Coxiella mudrowiae (Prokaryotes > Bacteria > other Gammaproteobacteria > Coxiella)
Derived from the reference map by orthology, which does not show that the pathway is active here.

Reactions:
Nicotinate D-ribonucleotide <=> Deamino-NAD+. ATP + Nicotinate D-ribonucleotide <=> Diphosphate + Deamino-NAD+ (R03005, EC 2.7.7.18). Catalysed by nicotinate-nucleotide adenylyltransferase: nadD (CleRT_07720).
Deamino-NAD+ => NAD+. ATP + Deamino-NAD+ + L-Glutamine + H2O <=> AMP + Diphosphate + NAD+ + L-Glutamate (R00257, EC 6.3.5.1). Catalysed by NAD+ synthase (glutamine-hydrolysing): nadE (CleRT_10510).
Nicotinate D-ribonucleotide <=> Nicotinate. Nicotinate D-ribonucleotide + Diphosphate + ADP + Orthophosphate <=> Nicotinate + 5-Phospho-alpha-D-ribose 1-diphosphate + ATP + H2O + H+ (R01724, EC 6.3.4.21). Catalysed by nicotinate phosphoribosyltransferase: CleRT_09470.
Nicotinate D-ribonucleotide => Nicotinate D-ribonucleoside. Nicotinate D-ribonucleotide + H2O <=> Nicotinate D-ribonucleoside + Orthophosphate (R03346, EC 3.1.3.5). Catalysed by 5'-nucleotidase: CleRT_08090; 5'/3'-nucleotidase: surE (CleRT_02250).
Nicotinate D-ribonucleoside <=> Nicotinate. Nicotinate D-ribonucleoside + Orthophosphate <=> Nicotinate + alpha-D-Ribose 1-phosphate + H+ (R02295, EC 2.4.2.1). Catalysed by purine-nucleoside phosphorylase: xapA (CleRT_00690).
Nicotinamide D-ribonucleotide <=> NAD+. ATP + Nicotinamide D-ribonucleotide <=> Diphosphate + NAD+ (R00137, EC 2.7.7.18). Catalysed by nicotinate-nucleotide adenylyltransferase: nadD.
NAD+ => NADP+. ATP + NAD+ <=> ADP + NADP+ (R00104, EC 2.7.1.23). Catalysed by NAD+ kinase: ppnK (CleRT_11860).
Nicotinamide D-ribonucleotide => Nicotinate D-ribonucleotide. Nicotinamide D-ribonucleotide + H2O <=> Nicotinate D-ribonucleotide + Ammonia (R02322, EC 3.5.1.42). Catalysed by nicotinamide-nucleotide amidase: CleRT_10090.
Nicotinamide D-ribonucleotide => Nicotinamide-beta-riboside. Nicotinamide D-ribonucleotide + H2O <=> Nicotinamide-beta-riboside + Orthophosphate (R02323, EC 3.1.3.5). Catalysed by 5'-nucleotidase: CleRT_08090; 5'/3'-nucleotidase: surE.
Nicotinamide-beta-riboside <=> Nicotinamide. Nicotinamide-beta-riboside + Orthophosphate <=> Nicotinamide + alpha-D-Ribose 1-phosphate (R02294, EC 2.4.2.1). Catalysed by purine-nucleoside phosphorylase: xapA.

Name of this pathway: Nicotinate and nicotinamide metabolism - Coxiella mudrowiae
KEGG pathway cey00760
Class: Metabolism > Metabolism of cofactors and vitamins
